Tricarboxylic acid cycle in Astyanax mexicanus

Class: Carbohydrate metabolism. Proteins placed by automatic annotation (unreviewed entries).

Sub-pathway: isocitrate from oxaloacetate
Step 1 of 2: citrate synthase (unknown stereospecificity) (EC 2.3.3.16); citrate (Si)-synthase (EC 2.3.3.1). Genes: ENSAMXG00000016547.2 (W5LB44)
  oxaloacetate + acetyl-CoA + H2O = citrate + CoA + H(+) [RHEA:16845]
Step 2 of 2: aconitate hydratase (EC 4.2.1.3). Genes: ENSAMXG00000008808.2 (W5KN92)
  citrate = D-threo-isocitrate [RHEA:10336]

Sub-pathway: succinate from succinyl-CoA (ligase route)
Step 1 of 1: succinate--CoA ligase (ADP-forming) (EC 6.2.1.5). Genes: SUCLA2 (W5KBZ5)
  succinate + ATP + CoA = succinyl-CoA + ADP + phosphate [RHEA:17661]
Step 1 of 1: succinate--CoA ligase (ADP-forming) (EC 6.2.1.5); succinate--CoA ligase (GDP-forming) (EC 6.2.1.4). Genes: SUCLG1 (W5KCU9)
  succinate + ATP + CoA = succinyl-CoA + ADP + phosphate [RHEA:17661]
  GTP + succinate + CoA = succinyl-CoA + GDP + phosphate [RHEA:22120]
Step 1 of 1: succinate--CoA ligase (GDP-forming) (EC 6.2.1.4). Genes: SUCLG2 (A0A3B1JKQ9)
  GTP + succinate + CoA = succinyl-CoA + GDP + phosphate [RHEA:22120]

Sub-pathway: fumarate from succinate (eukaryal route)
Step 1 of 1: succinate dehydrogenase (EC 1.3.5.1). Genes: ENSAMXG00000013857.2 (W5L342)
  a quinone + succinate = fumarate + a quinol [RHEA:40523]
  (R)-malate + a quinone = enol-oxaloacetate + a quinol [RHEA:79827]
  (S)-malate + a quinone = enol-oxaloacetate + a quinol [RHEA:79831]
  a ubiquinone + succinate = a ubiquinol + fumarate [RHEA:13713]
Step 1 of 1: succinate dehydrogenase (EC 1.3.5.1). Genes: ENSAMXG00000031219.1 (A0A3B1JTN5)
  a quinone + succinate = fumarate + a quinol [RHEA:40523]
  (S)-malate + a quinone = enol-oxaloacetate + a quinol [RHEA:79831]
  (R)-malate + a quinone = enol-oxaloacetate + a quinol [RHEA:79827]
Step 1 of 1: succinate dehydrogenase (EC 1.3.5.1). Genes: ENSAMXG00000013857.2 (A0A3B1JX10)
  a quinone + succinate = fumarate + a quinol [RHEA:40523]
  (S)-malate + a quinone = enol-oxaloacetate + a quinol [RHEA:79831]
  (R)-malate + a quinone = enol-oxaloacetate + a quinol [RHEA:79827]
  a ubiquinone + succinate = a ubiquinol + fumarate [RHEA:13713]
